Urea cycle in Candolleomyces aberdarensis

Class: Nitrogen metabolism. Proteins placed by automatic annotation (unreviewed entries).

Sub-pathway: L-ornithine and urea from L-arginine
Step 1 of 1: arginase (EC 3.5.3.1). Genes: EST38_g3540 (A0A4Q2DQ72)
  L-arginine + H2O = urea + L-ornithine [RHEA:20569]
